urea degradation II

Organism: Zea mays CML228
Source: MaizeGDB_E2P2_CML228 E2P2 pathway table (computationally predicted pathway/genome database)

Reactions in order:
1. 2 H+ + urea + H2O => 2 ammonium + CO2 (EC 3.5.1.5; UREASE-RXN)
   enzyme: urease, encoded by Zm00022ab019580, Zm00022ab119590, Zm00022ab444500

Genes (3): Zm00022ab019580, Zm00022ab119590, Zm00022ab444500

Identifier: PWY-5704
Pathway class: Urea Degradation
Evidence in the reference record: computational

Summary (from the reference record of this pathway):
Many organisms possess enzymes for the transformation of urea into ammonia and CO2. and urea carboxylase, respectively. urease catalyzes the ATP independent cleavage of the amide bonds of urea, forming ammonia and CO2 in a single step. Ureases have been described in plants, fungi, and bacteria, and have been extensively characterized. This enzyme is nickel dependent, and a number of accessory proteins are necessary for formation of the active enzyme [PMID 12896998, 17205208]. The enzyme is particularly important for the human pathogen Helicobacter pylori, which uses ammonia production by urease for raising the pH in its microenvironment, as well as for controlling the pH homeostasis within the cell [PMID 17464061]. In that organism, urease accounts for 10–15% of the total protein content of the cell [PMID 9155571]. The other route of urea conversion, catalyzed by urea carboxylase, has been reported for yeast, algae [PMID 5679987, 4556303, 6753831] and some bacteria [PMID 15090492]. It is described in urea degradation I.
